L-asparagine biosynthesis in Pseudoalteromonas piscicida

Class: Amino-acid biosynthesis. Proteins placed by automatic annotation (unreviewed entries).

Sub-pathway: L-asparagine from L-aspartate (ammonia route)
Step 1 of 1: aspartate--ammonia ligase (EC 6.3.1.1). Genes: asnA (CEX98_12085, A0A2A5JQF0)
  L-aspartate + NH4(+) + ATP = L-asparagine + AMP + diphosphate + H(+) [RHEA:11372]
